# Selenocompound metabolism - Caldisericum exile
KEGG pathway cex00450
Organism: Caldisericum exile (Prokaryotes > Bacteria > Caldisericota > Caldisericum)
Genes are placed on KEGG's reference pathway by orthology. The organism may not use every step.
Class: Metabolism > Metabolism of other amino acids

[Reactions]
- L-Selenocystathionine => Selenohomocysteine. L-Selenocystathionine + H2O <=> Selenohomocysteine + Ammonia + Pyruvate (R04941, EC 4.4.1.13). Catalysed by cysteine-S-conjugate beta-lyase: CSE_05400.
- L-Selenomethionine => Selenomethionyl-tRNA(Met). ATP + L-Selenomethionine + tRNA(Met) <=> AMP + Diphosphate + Selenomethionyl-tRNA(Met) (R04773, EC 6.1.1.10). Catalysed by methionyl-tRNA synthetase: metG (CSE_09610).
- Selenite => Hydrogen selenide. Hydrogen selenide + 3 NADP+ + 3 H2O <=> Selenite + 3 NADPH + 5 H+ (R03596, EC 1.8.1.9). Catalysed by thioredoxin reductase (NADPH): trxB (CSE_09650).
- Methylselenic acid => Methaneselenol. 2 NADPH + 2 H+ + Methylselenic acid <=> 2 NADP+ + 2 H2O + Methaneselenol (R09372, EC 1.8.1.9). Catalysed by thioredoxin reductase (NADPH): trxB.
